Predicted complex ALG13-HEXIM2-MYCBP-OTUD4 and others
Organism: Homo sapiens
Complex Portal accession: CPX-23090

Components:
OTUD4 (OTU domain-containing protein 4, UniProt Q01804)
WDR93 (WD repeat-containing protein 93, UniProt Q6P2C0)
HEXIM2 (Protein HEXIM2, UniProt Q96MH2)
MYCBP (c-Myc-binding protein, UniProt Q99417)
SPEF2 (Sperm flagella and cilia-associated protein 2, UniProt Q9C093)
ALG13 (UDP-N-acetylglucosamine transferase subunit ALG13, UniProt Q9NP73)

hu.MAP: huMAP3_15071.1
Evidence: machine learning method evidence used in automatic assertion (ECO:0008004)